Carbon fixation pathways in prokaryotes - Sediminibacterium longum
KEGG pathway slog00720
Organism: Sediminibacterium longum (Prokaryotes > Bacteria > Bacteroidota > Sediminibacterium)
The steps and any description are KEGG's general ones. This genome's genes are matched to them by orthology.
Only part of this genome's gene assignments is listed here.
Class: Metabolism > Energy metabolism

Reactions
- Fumarate <=> (S)-Malate. (S)-Malate <=> Fumarate + H2O (R01082, EC 4.2.1.2). Catalysed by fumarate hydratase, class II: fumC (KACHI17_13030).
- Succinate => Succinyl-CoA. ATP + Succinate + CoA <=> ADP + Orthophosphate + Succinyl-CoA (R00405, EC 6.2.1.5). Catalysed by succinyl-CoA synthetase alpha subunit: sucD (KACHI17_00460).
- Acetate => Acetyl-CoA. ATP + Acetate + CoA <=> AMP + Diphosphate + Acetyl-CoA (R00235, EC 6.2.1.1). Catalysed by acetyl-CoA synthetase: acs (KACHI17_23200).
